sucrose degradation III (sucrose invertase)

Organism: Beta vulgaris subsp. vulgaris
Source: SugarbeetCyc enzyme list, placed on PMN pathways by enzyme name (computationally predicted pathway/genome database)

Steps:
1. sucrose + H2O => β-D-fructofuranose + D-glucopyranose (EC 3.2.1.26, 3.2.1.48; 3.2.1.48-RXN)
   no enzyme is linked to this step in the database
2. D-glucopyranose + ATP => D-glucopyranose 6-phosphate + ADP + H+ (EC 2.7.1.1, 2.7.1.2; GLUCOKIN-RXN)
   enzyme: hexokinase, encoded by BV8_191910_FOXQ, BV8_197580_AAUT, BV4_073320_TCOG, BV9_224670_AURC, BV9_224680_AOTE, BV5_124820_XPUM
   enzyme: glucokinase, encoded by BV_019530_DQQR
3. α-D-glucose 6-phosphate <=> β-D-fructofuranose 6-phosphate (EC 5.3.1.9; PGLUCISOM-RXN)
   enzyme: glucose-6-phosphate isomerase, encoded by BV1_007880_SNQY, BV5_108180_QTNI
4. β-D-fructofuranose + ATP => H+ + β-D-fructofuranose 6-phosphate + ADP (EC 2.7.1.4; FRUCTOKINASE-RXN)
   enzyme: fructokinase, encoded by BV7_178860_GEDD, BV8_182100_HSOH, BV4_073320_TCOG, BV4_085430_GDCH, BV2_027840_OQRD, BV3_057460_DYYP, BV3_066020_XJNI, BV5_124820_XPUM, BV6_136290_JZYK
   follows step 1

Genes (16): BV8_191910_FOXQ, BV8_197580_AAUT, BV4_073320_TCOG, BV9_224670_AURC, BV9_224680_AOTE, BV_019530_DQQR, BV5_124820_XPUM, BV1_007880_SNQY, BV5_108180_QTNI, BV7_178860_GEDD, BV8_182100_HSOH, BV4_085430_GDCH, BV2_027840_OQRD, BV3_057460_DYYP, BV3_066020_XJNI, BV6_136290_JZYK

Identifier: PWY-621
Synonyms: sucrose mobilization
Pathway class: Sucrose Degradation
Part of: superpathway of sucrose and starch metabolism I (non-photosynthetic tissue)
Evidence in the reference record: computational

Summary (from the reference record of this pathway):
In plants, sucrose is cleaved by either invertase or sucrose synthase. Invertase activity is found in the cytoplasm, vacuole, and apoplast, whereas sucrose cleavage by sucrose synthase is only found in the cytoplasm. Hexoses derived from sucrose degradation are used to meet the energy and substrate requirements for plant growth or are used in the synthesis of fructans, starch, and cellulose.
